A KEGG organism pathway
Organism: Streptomyces tendae (Prokaryotes > Bacteria > Actinomycetota > Streptomyces)
The steps and any description are KEGG's general ones. This genome's genes are matched to them by orthology.
Only part of this genome's gene assignments is listed here.

Reactions
- 2-Oxo-3-hydroxy-4-phosphobutanoate <=> O-Phospho-4-hydroxy-L-threonine. O-Phospho-4-hydroxy-L-threonine + 2-Oxoglutarate <=> 2-Oxo-3-hydroxy-4-phosphobutanoate + L-Glutamate (R05085, EC 2.6.1.52). Catalysed by phosphoserine aminotransferase: serC (F3L20_29730).
- Pyridoxine phosphate => Pyridoxal phosphate. Pyridoxine phosphate + Oxygen <=> Hydrogen peroxide + Pyridoxal phosphate (R00278, EC 1.4.3.5). Catalysed by pyridoxamine 5'-phosphate oxidase: pdxH (F3L20_29495), pdxH (F3L20_29625).
- D-Ribose 5-phosphate + D-Glyceraldehyde 3-phosphate + L-Glutamine => Pyridoxal phosphate. D-Ribose 5-phosphate + D-Glyceraldehyde 3-phosphate + L-Glutamine <=> Pyridoxal phosphate + L-Glutamate + 3 H2O + Orthophosphate (R10089, EC 4.3.3.6). Catalysed by pyridoxal 5'-phosphate synthase pdxS subunit: pdxS (F3L20_10260); pyridoxal 5'-phosphate synthase pdxT subunit: pdxT (F3L20_10265).
- O-Phospho-4-hydroxy-L-threonine => 4-Hydroxy-L-threonine. O-Phospho-4-hydroxy-L-threonine + H2O <=> 4-Hydroxy-L-threonine + Orthophosphate (R05086, EC 4.2.3.1). Catalysed by threonine synthase: F3L20_06070, F3L20_30020.
- Pyridoxine <=> Pyridoxal. Pyridoxine + Oxygen <=> Pyridoxal + Hydrogen peroxide (R01711, EC 1.4.3.5). Catalysed by pyridoxamine 5'-phosphate oxidase: pdxH.
- Pyridoxamine phosphate => Pyridoxal phosphate. Pyridoxamine phosphate + H2O + Oxygen <=> Pyridoxal phosphate + Ammonia + Hydrogen peroxide (R00277, EC 1.4.3.5). Catalysed by pyridoxamine 5'-phosphate oxidase: pdxH.
- Pyridoxamine <=> Pyridoxal. Pyridoxamine + H2O + Oxygen <=> Pyridoxal + Ammonia + Hydrogen peroxide (R01710, EC 1.4.3.5). Catalysed by pyridoxamine 5'-phosphate oxidase: pdxH.

The pathway described above: Vitamin B6 metabolism - Streptomyces tendae
KEGG pathway stee00750
Class: Metabolism > Metabolism of cofactors and vitamins

Modules complete in this genome
- Pyridoxal phosphate biosynthesis, R5P + glyceraldehyde-3P + glutamine => pyridoxal-P (M00916)
